Glycine, serine, alanine, and threonine metabolism in Friedmanniella flava CGMCC 4 6856
Subsystem of EMBL GEMs Friedmanniella flava CGMCC 4 6856, a genome-scale metabolic model of Friedmanniella flava CGMCC 4 6856. It holds 3 reactions and 4 genes.
The model file names no subsystems; reactions are grouped by the subsystem or pathway that their identifiers have in BiGG, VMH, KEGG or MetaCyc, so a group may be only a fragment of its pathway.

- L-Homoserine + NAD+ <-> L-Aspartate 4-semialdehyde + H+ + NADH in the cytosol. HSDx (EC 1.1.1.3), encoded by WP_091178709.1.
- L-Allo-threonine -> Acetaldehyde + Glycine in the cytosol. L-allo-Threonine Aldolase (EC 4.1.2.5), encoded by WP_091177122.1 or WP_091179396.1 or WP_091180462.1.
- L-Threonine -> Acetaldehyde + Glycine in the cytosol. Threonine aldolase (EC 4.1.2.5), encoded by WP_091177122.1 or WP_091179396.1 or WP_091180462.1.

Genes: WP_091178709.1, WP_091177122.1, WP_091179396.1, WP_091180462.1